Organism: Serinus canaria. Proteins placed by automatic annotation (unreviewed entries).

Sub-pathway: acetoacetate and fumarate from L-phenylalanine
Step 1 of 6: phenylalanine 4-monooxygenase (EC 1.14.16.1). Genes: PAH (A0A8C9UE43)
  (6R)-L-erythro-5,6,7,8-tetrahydrobiopterin + L-phenylalanine + O2 = (4aS,6R)-4a-hydroxy-L-erythro-5,6,7,8-tetrahydrobiopterin + L-tyrosine [RHEA:20273]
Step 2 of 6: tyrosine transaminase (EC 2.6.1.5); aromatic-amino-acid transaminase (EC 2.6.1.57). Genes: TAT (A0A8C9N6I8)
  L-tyrosine + 2-oxoglutarate = 3-(4-hydroxyphenyl)pyruvate + L-glutamate [RHEA:15093]
Step 4 of 6: homogentisate 1,2-dioxygenase (EC 1.13.11.5). Genes: HGD (A0A8C9N2Z2)
  homogentisate + O2 = 4-maleylacetoacetate + H(+) [RHEA:15449]
Step 5 of 6: maleylacetoacetate isomerase (EC 5.2.1.2); glutathione transferase (EC 2.5.1.18). Genes: GSTZ1 (A0A8C9UDE7)
  4-maleylacetoacetate = 4-fumarylacetoacetate [RHEA:14817]
  RX + glutathione = an S-substituted glutathione + a halide anion + H(+) [RHEA:16437]
Step 6 of 6: fumarylacetoacetase (EC 3.7.1.2). Genes: FAH (A0A8C9MRN2)
  4-fumarylacetoacetate + H2O = acetoacetate + fumarate + H(+) [RHEA:10244]

Pathway: L-phenylalanine degradation (amino-acid degradation) in Serinus canaria.
